One subsystem of EMBL GEMs Buttiauxella ferragutiae ATCC 51602, a genome-scale metabolic model of Buttiauxella ferragutiae ATCC 51602: 4 reactions and 2 genes.
The model file names no subsystems; reactions are grouped by the subsystem or pathway that their identifiers have in BiGG, VMH, KEGG or MetaCyc, so a group may be only a fragment of its pathway.

- H+ + Nicotinamide + 5-Phospho-alpha-D-ribose 1-diphosphate => NMN + Diphosphate in the cytosol. NMN synthetase (EC 2.4.2.12), encoded by WP_064542932.1.
- H2O + NMN => Phosphate + N Ribosylnicotinamide C11H15N2O5 in the cytosol. Nicotinamide ribonucleotide phosphohydrolase (EC 3.1.3.5), encoded by WP_064544861.1.
- H+ + Nicotinate + Alpha-D-Ribose 1-phosphate => Phosphate + Nicotinate D-ribonucleoside in the cytosol. Nucleotide phosphatase (EC 2.4.2.1), no gene assigned.
- ATP + Nicotinate D-ribonucleoside => ADP + H+ + Nicotinate D-ribonucleotide in the cytosol. Nicotinate D-ribonucleotide synthase (ATP) (EC 2.7.1.173), encoded by WP_064544861.1.

Genes: WP_064544861.1, WP_064542932.1

Subsystem: NAD Metabolism